Organism: Brassica rapa
Source: MapMan bin assignment (PLAZA 5.0)

Genes assigned to this bin (2):
- BraA10t44270Z
- BraA02t05373Z

MapMan bin: Protein homeostasis > autophagy > phagophore expansion > ATG12-ATG5-ATG16 conjugation system > regulatory factor (ATG5)
Identifier: 19.3.3.3.2
Parent bin: Protein homeostasis > autophagy > phagophore expansion > ATG12-ATG5-ATG16 conjugation system
